Upstream protein: Setsip
Organism: Rattus norvegicus (translated from human by orthology)
Modification: phosphorylation
Evidence: text mining, prediction, high-throughput screens or automatic expansion of pathway diagrams; not curated as such by hand; the effect may be indirect

Proteins and sites reported downstream:
- Myc: Ser62 [REACH; PMID 25152373]
- Rela: Ser535 [REACH; PMID 27244888]